DNA replication in Croceibacter atlanticus HTCC2559

Class: Genetic information processing. Proteins placed by automatic annotation (unreviewed entries).

Member: ribonucleoside-diphosphate reductase (EC 1.17.4.1). Genes: CA2559_02080 (A3U5I8)
  a 2'-deoxyribonucleoside 5'-diphosphate + [thioredoxin]-disulfide + H2O = a ribonucleoside 5'-diphosphate + [thioredoxin]-dithiol [RHEA:23252]
Other members. Genes: CA2559_02075 (A3U5I7)
